Pentose phosphate pathway in Aeromicrobium erythreum AR18

Genome GCF_001509405.1 (Actinomycetota); 6 of 8 orthologous groups present.

- Zwf, Glucose-6-phosphate dehydrogenase (COG0364; EC 1.1.1.49): Aeryth_RS03825 (WP_067854847.1, 477 aa), Aeryth_RS09390 (WP_067861559.1, 505 aa), Aeryth_RS15435 (WP_067860514.1, 465 aa)
  D-glucose 6-phosphate + NADP(+) = 6-phospho-D-glucono-1,5-lactone + NADPH + H(+)
- Pgl, 6-phosphogluconolactonase (COG0363; EC 3.1.1.31): Aeryth_RS09400 (WP_067857681.1, 238 aa)
  6-phospho-D-glucono-1,5-lactone + H2O = 6-phospho-D-gluconate + H(+)
- Rpe, Ribulose-5-phosphate 3-epimerase (COG0036; EC 5.1.3.1): Aeryth_RS08370 (WP_067861508.1, 221 aa)
  D-ribulose 5-phosphate = D-xylulose 5-phosphate
- RpiB, Ribose 5-phosphate isomerase B (COG0698; EC 5.3.1.6): Aeryth_RS04440 (WP_067855176.1, 152 aa)
  aldehydo-D-ribose 5-phosphate = D-ribulose 5-phosphate
- TktA, Transketolase (COG0021; EC 2.2.1.1): Aeryth_RS09375 (WP_067857669.1, 725 aa)
  D-sedoheptulose 7-phosphate + D-glyceraldehyde 3-phosphate = aldehydo-D-ribose 5-phosphate + D-xylulose 5-phosphate
- TalB, Transaldolase (COG0176; EC 2.2.1.2): Aeryth_RS09380 (WP_067857672.1, 362 aa)
  D-sedoheptulose 7-phosphate + D-glyceraldehyde 3-phosphate = D-erythrose 4-phosphate + beta-D-fructose 6-phosphate
Not found in this genome: Gnd (COG0362), RpiA (COG0120)
